Glycolysis / Gluconeogenesis - Limnobacter thiooxidans
KEGG pathway lto00010
Organism: Limnobacter thiooxidans (Prokaryotes > Bacteria > Betaproteobacteria > Limnobacter)
Projected from a reference pathway through KEGG orthologs, so not all of it need apply to this organism.
Class: Metabolism > Carbohydrate metabolism

Gluconeogenesis, oxaloacetate => fructose-6P (module M00003, complete in this genome)
1. Oxaloacetate => Phosphoenolpyruvate. GTP + Oxaloacetate <=> GDP + Phosphoenolpyruvate + CO2 (R00431, EC 4.1.1.32). Catalysed by phosphoenolpyruvate carboxykinase (GTP): RGQ30_31860. Alternatively: ITP + Oxaloacetate <=> IDP + Phosphoenolpyruvate + CO2 (R00726, EC 4.1.1.32). Catalysed by phosphoenolpyruvate carboxykinase (GTP): RGQ30_31860.
2. Phosphoenolpyruvate <=> 2-Phospho-D-glycerate. 2-Phospho-D-glycerate <=> Phosphoenolpyruvate + H2O (R00658, EC 4.2.1.11). Catalysed by enolase 1/2/3: eno (RGQ30_12600).
3. 2-Phospho-D-glycerate <=> 3-Phospho-D-glycerate (R01518, EC 5.4.2.11). Catalysed by 2,3-bisphosphoglycerate-dependent phosphoglycerate mutase: gpmA (RGQ30_01820); 2,3-bisphosphoglycerate-dependent phosphoglycerate mutase: RGQ30_06900.
4. 3-Phospho-D-glycerate <=> 3-Phospho-D-glyceroyl phosphate. ATP + 3-Phospho-D-glycerate <=> ADP + 3-Phospho-D-glyceroyl phosphate (R01512, EC 2.7.2.3). Catalysed by phosphoglycerate kinase: RGQ30_07280.
5. 3-Phospho-D-glyceroyl phosphate <=> D-Glyceraldehyde 3-phosphate. D-Glyceraldehyde 3-phosphate + Orthophosphate + NAD+ <=> 3-Phospho-D-glyceroyl phosphate + NADH + H+ (R01061, EC 1.2.1.12). Catalysed by glyceraldehyde 3-phosphate dehydrogenase (phosphorylating): gap (RGQ30_07250).
6. D-Glyceraldehyde 3-phosphate <=> Glycerone phosphate (R01015, EC 5.3.1.1). Catalysed by triosephosphate isomerase (TIM): tpiA (RGQ30_12370).
7. Glycerone phosphate + D-Glyceraldehyde 3-phosphate <=> D-Fructose 1,6-bisphosphate. D-Fructose 1,6-bisphosphate <=> Glycerone phosphate + D-Glyceraldehyde 3-phosphate (R01068, EC 4.1.2.13). Catalysed by fructose-bisphosphate aldolase, class II: fba (RGQ30_07300).
8. D-Fructose 1,6-bisphosphate => D-Fructose 6-phosphate. D-Fructose 1,6-bisphosphate + H2O <=> D-Fructose 6-phosphate + Orthophosphate (R00762, EC 3.1.3.11). Catalysed by fructose-1,6-bisphosphatase I: RGQ30_07780.

Pyruvate oxidation, pyruvate => acetyl-CoA (module M00307, complete in this genome)
1. Pyruvate + Thiamin diphosphate => 2-(alpha-Hydroxyethyl)thiamine diphosphate. Pyruvate + Thiamin diphosphate <=> 2-(alpha-Hydroxyethyl)thiamine diphosphate + CO2 (R00014, EC 1.2.4.1). Catalysed by pyruvate dehydrogenase E1 component: aceE (RGQ30_13470).
2. 2-(alpha-Hydroxyethyl)thiamine diphosphate + Enzyme N6-(lipoyl)lysine <=> [Dihydrolipoyllysine-residue acetyltransferase] S-acetyldihydrolipoyllysine + Thiamin diphosphate (R03270, EC 1.2.4.1). Catalysed by pyruvate dehydrogenase E1 component: aceE.
3. [Dihydrolipoyllysine-residue acetyltransferase] S-acetyldihydrolipoyllysine <=> Acetyl-CoA + Enzyme N6-(dihydrolipoyl)lysine. Acetyl-CoA + Enzyme N6-(dihydrolipoyl)lysine <=> CoA + [Dihydrolipoyllysine-residue acetyltransferase] S-acetyldihydrolipoyllysine (R02569, EC 2.3.1.12). Catalysed by pyruvate dehydrogenase E2 component (dihydrolipoyllysine-residue acetyltransferase): aceF (RGQ30_13480).
- Alternative to steps 1-3: Pyruvate => Acetyl-CoA. Pyruvate + CoA + NAD+ <=> Acetyl-CoA + CO2 + NADH + H+ (R00209, EC 1.2.1.104). Catalysed by pyruvate dehydrogenase E1 component: aceE; dihydrolipoyl dehydrogenase: lpdA_1 (RGQ30_13490), lpdA_2 (RGQ30_18640); pyruvate dehydrogenase E2 component (dihydrolipoyllysine-residue acetyltransferase): aceF.
4. Enzyme N6-(dihydrolipoyl)lysine <=> Enzyme N6-(lipoyl)lysine. Enzyme N6-(dihydrolipoyl)lysine + NAD+ <=> Enzyme N6-(lipoyl)lysine + NADH + H+ (R07618, EC 1.8.1.4). Catalysed by dihydrolipoyl dehydrogenase: lpdA_1, lpdA_2.

Glycolysis (Embden-Meyerhof pathway), glucose => pyruvate (module M00001, partly present)
1. alpha-D-Glucose => alpha-D-Glucose 6-phosphate. Reaction R01786 or R02189 or R09085. No gene is listed for this step.
2. alpha-D-Glucose 6-phosphate <=> D-Fructose 6-phosphate (R13199, EC 5.3.1.9). Catalysed by glucose-6-phosphate isomerase: pgi (RGQ30_23150).
3. D-Fructose 6-phosphate => D-Fructose 1,6-bisphosphate. Reaction R00756 or R05805. No gene is listed for this step.
4. D-Fructose 1,6-bisphosphate <=> Glycerone phosphate + D-Glyceraldehyde 3-phosphate. Reaction R01068 (fba), as in step 7 of module M00003.
5. Glycerone phosphate <=> D-Glyceraldehyde 3-phosphate. Reaction R01015 (tpiA), as in step 6 of module M00003.
6. D-Glyceraldehyde 3-phosphate <=> 3-Phospho-D-glyceroyl phosphate. Reaction R01061 (gap), as in step 5 of module M00003.
7. 3-Phospho-D-glyceroyl phosphate <=> 3-Phospho-D-glycerate. Reaction R01512 (RGQ30_07280), as in step 4 of module M00003.
8. 3-Phospho-D-glycerate <=> 2-Phospho-D-glycerate. Reaction R01518 (gpmA, RGQ30_06900), as in step 3 of module M00003.
9. 2-Phospho-D-glycerate <=> Phosphoenolpyruvate. Reaction R00658 (eno), as in step 2 of module M00003.
10. Phosphoenolpyruvate => Pyruvate. ATP + Pyruvate <=> ADP + Phosphoenolpyruvate (R00200, EC 2.7.1.40). Catalysed by pyruvate kinase: pyk (RGQ30_07290).

Further reactions
- alpha-D-Glucose 6-phosphate <=> beta-D-Glucose 6-phosphate (R02739, EC 5.3.1.9). Catalysed by glucose-6-phosphate isomerase: pgi.
- alpha-D-Glucose 6-phosphate <=> beta-D-Fructose 6-phosphate (R02740, EC 5.3.1.9). Catalysed by glucose-6-phosphate isomerase: pgi.
- Pyruvate <=> Phosphoenolpyruvate. ATP + Pyruvate + H2O <=> AMP + Phosphoenolpyruvate + Orthophosphate (R00199, EC 2.7.9.2). Catalysed by pyruvate, water dikinase: ppsA (RGQ30_15910).
- Acetate => Acetyl-CoA. ATP + Acetate + CoA <=> AMP + Diphosphate + Acetyl-CoA (R00235, EC 6.2.1.1). Catalysed by acetyl-CoA synthetase: acs (RGQ30_22950).
- Acetaldehyde <=> Acetate. Acetaldehyde + NADP+ + H2O <=> Acetate + NADPH + H+ (R00711, EC 1.2.1.-). Catalysed by aldehyde dehydrogenase: RGQ30_09160.
- Ethanol <=> Acetaldehyde. Ethanol + NADP+ <=> Acetaldehyde + NADPH + H+ (R00746, EC 1.1.1.2). Catalysed by alcohol/geraniol dehydrogenase (NADP+): RGQ30_20790.
- Ethanol <=> Acetaldehyde. Ethanol + NAD+ <=> Acetaldehyde + NADH + H+ (R00754, EC 1.1.1.1). Catalysed by S-(hydroxymethyl)glutathione dehydrogenase / alcohol dehydrogenase: RGQ30_08190.
- D-Glucose 1-phosphate <=> alpha-D-Glucose 6-phosphate (R00959, EC 5.4.2.2). Catalysed by phosphomannomutase / phosphoglucomutase: RGQ30_25880.
- Ethanol <=> Acetaldehyde. Ethanol + 2 Ferricytochrome c <=> 2 Ferrocytochrome c + Acetaldehyde + 2 H+ (R05198, EC 1.1.2.8). Catalysed by alcohol dehydrogenase (cytochrome c): RGQ30_09200, exaA (RGQ30_23340).

Modules complete in this genome
- Glycolysis, core module involving three-carbon compounds (M00002)
- Gluconeogenesis, oxaloacetate => fructose-6P (M00003)
- Pyruvate oxidation, pyruvate => acetyl-CoA (M00307)
